Organism: Beta vulgaris
Source: MapMan bin assignment (PLAZA 5.0)

Biosynthesis (4):
EL10Ac4g08152, EL10Ac1g00337, EL10Ac2g04029, EL10Ac4g09002

MapMan bin: Cell wall organisation > pectin > rhamnogalacturonan II
Identifier: 21.3.3
Parent bin: Cell wall organisation > pectin
Child terms with annotated genes: Cell wall organisation > pectin > rhamnogalacturonan II > biosynthesis (4)
